# LOC106303882 targets

Organism: Brassica oleracea
Source: PlantRegMap
Method: promoter motif matches that lie in conserved elements or pass the FunTFBS conservation filter

Targets with a functional binding site (FunTFBS) (12):
LOC106295261, LOC106307831, LOC106343389, LOC106325279, LOC106301712, LOC106325795, LOC106309358, LOC106316238, LOC106319840, LOC106333227, LOC106304226, LOC106333990

Targets with a motif in a conserved element (121):
LOC106307749, LOC106312172, LOC106312410, LOC106303261, LOC106310799, LOC106301371, LOC106292842, LOC106295687, LOC106313792, LOC106335455, LOC106316089, LOC106340433, LOC106341153, LOC106303693, LOC106319105, LOC106336999, LOC106293555, LOC106310932, LOC106325976, LOC106334526, LOC106331057, LOC106295523, LOC106295949, LOC106330533, LOC106295667,
LOC106306235, LOC106316365, LOC106311740, LOC106312468, LOC106319151, LOC106335348, LOC106295476, LOC106324883, LOC106340849, LOC106342443, LOC106327159, LOC106307698, LOC106292933, LOC106314219, LOC106299636, LOC106335660, LOC106293498, LOC106316574, TRNAR-CCU, LOC106301613, LOC106295971, LOC106324834, LOC106319712, LOC106307521, LOC106317440,
LOC106312045, LOC106312095, LOC106292306, LOC106292596, LOC106318676, LOC106314686, nad1, LOC106341926, LOC106320713, LOC106325970, LOC106315013, LOC106341862, LOC106334091, LOC106307091, LOC106335588, LOC106311847, LOC106307268, LOC106296259, LOC106312699, LOC106296422, LOC106316304, LOC106338941, LOC106311286, LOC106304108, LOC106305081,
LOC106337979, LOC106310103, LOC106305730, LOC106318475, LOC106335662, LOC106311871, LOC106327460, LOC106340444, LOC106334353, LOC106306291, LOC106322707, LOC106335445, LOC106304959, LOC106328694, LOC106327810, LOC106295586, LOC106310553, LOC106315656, LOC106303271, LOC106319338, LOC106342313, LOC106307152, LOC106298704, LOC106341606, LOC106329053,
LOC106332018, LOC106331579, LOC106335837, LOC106329395, LOC106337973, TRNAA-CGC, LOC106323029, LOC106311019, LOC106292302, LOC106343819, LOC106293682, LOC106315845, LOC106296098, LOC106341315, LOC106311408, LOC106319831, LOC106335261, LOC106326681, LOC106318579, LOC106328117, LOC106334346

Product: homeobox-leucine zipper protein HAT1
